A KEGG organism pathway
Organism: Pimelobacter simplex (Prokaryotes > Bacteria > Actinomycetota > Pimelobacter)
Projected from a reference pathway through KEGG orthologs, so not all of it need apply to this organism.

Reaction sequence 1
(1) L-Glutamate => L-Glutamyl 5-phosphate. ATP + L-Glutamate <=> ADP + L-Glutamyl 5-phosphate (R00239, EC 2.7.2.11). Catalysed by glutamate 5-kinase: KR76_19415.
(2) L-Glutamyl 5-phosphate => L-Glutamate 5-semialdehyde. L-Glutamate 5-semialdehyde + Orthophosphate + NADP+ <=> L-Glutamyl 5-phosphate + NADPH + H+ (R03313, EC 1.2.1.41). Catalysed by glutamate-5-semialdehyde dehydrogenase: KR76_17830.
(3) L-Glutamate 5-semialdehyde <=> (S)-1-Pyrroline-5-carboxylate. L-Glutamate 5-semialdehyde <=> (S)-1-Pyrroline-5-carboxylate + H2O (R03314). Non-enzymatic.
(4) (S)-1-Pyrroline-5-carboxylate <=> L-Proline. L-Proline + NADP+ <=> (S)-1-Pyrroline-5-carboxylate + NADPH + H+ (R01251, EC 1.5.1.2). Catalysed by pyrroline-5-carboxylate reductase: KR76_03565.

Reaction sequence 2 (genes listed for only part of it)
(1) L-Ornithine <=> L-Glutamate 5-semialdehyde. L-Ornithine + 2-Oxoglutarate <=> L-Glutamate 5-semialdehyde + L-Glutamate (R00667, EC 2.6.1.13). Catalysed by ornithine--oxo-acid transaminase: KR76_00770, KR76_21800.
(2) L-Glutamate 5-semialdehyde <=> (S)-1-Pyrroline-5-carboxylate. L-Glutamate 5-semialdehyde <=> (S)-1-Pyrroline-5-carboxylate + H2O (R03314). Non-enzymatic.
(3) (S)-1-Pyrroline-5-carboxylate <=> L-Proline. L-Proline + NAD+ <=> (S)-1-Pyrroline-5-carboxylate + NADH + H+ (R01248, EC 1.5.1.2). Catalysed by pyrroline-5-carboxylate reductase: KR76_03565. Alternatively: Reaction R01251 (KR76_03565), as in step 4 of reaction sequence 1.
(4) L-Proline => (S)-1-Pyrroline-5-carboxylate. Reaction R01253. No gene is listed for this step.

Further reactions
Agmatine => Putrescine. Agmatine + H2O <=> Putrescine + Urea (R01157, EC 3.5.3.11). Catalysed by agmatinase: KR76_13730.
N4-Acetylaminobutanal => 4-Acetamidobutanoate. N4-Acetylaminobutanal + NAD+ + H2O <=> 4-Acetamidobutanoate + NADH + H+ (R05050, EC 1.2.1.3). Catalysed by aldehyde dehydrogenase (NAD+): KR76_04960, KR76_06790, KR76_20520, KR76_24860.
L-Glutamate 5-semialdehyde => L-Glutamate. L-Glutamate 5-semialdehyde + NADP+ + H2O <=> L-Glutamate + NADPH + H+ (R13148, EC 1.2.1.88). Catalysed by 1-pyrroline-5-carboxylate dehydrogenase: KR76_09580.
4-Guanidinobutanamide => 4-Guanidinobutanoate. 4-Guanidinobutanamide + H2O <=> 4-Guanidinobutanoate + Ammonia (R03180, EC 3.5.1.4). Catalysed by amidase: KR76_04415, KR76_07365, KR76_16340.
4-Aminobutyraldehyde => 4-Aminobutanoate. 4-Aminobutyraldehyde + NADP+ + H2O <=> 4-Aminobutanoate + NADPH + H+ (R01986, EC 1.2.1.3). Catalysed by aldehyde dehydrogenase (NAD+): KR76_04960, KR76_06790, KR76_20520, KR76_24860.
4-Aminobutyraldehyde => 4-Aminobutanoate. 4-Aminobutyraldehyde + NAD+ + H2O <=> 4-Aminobutanoate + NADH + H+ (R02549, EC 1.2.1.3). Catalysed by aldehyde dehydrogenase (NAD+): KR76_04960, KR76_06790, KR76_20520, KR76_24860.
Creatinine => N-Methylhydantoin. Creatinine + H2O <=> N-Methylhydantoin + Ammonia (R02922, EC 3.5.4.21). Catalysed by cytosine/creatinine deaminase: KR76_25205; cytosine/creatinine deaminase: KR76_23370.
N-Methylhydantoin <=> N-Carbamoylsarcosine. ATP + N-Methylhydantoin + 2 H2O <=> ADP + Orthophosphate + N-Carbamoylsarcosine (R03187, EC 3.5.2.14). Catalysed by N-methylhydantoinase B: KR76_26635.
L-Glutamate 5-semialdehyde => L-Glutamate. L-Glutamate 5-semialdehyde + NAD+ + H2O <=> L-Glutamate + NADH + H+ (R00245, EC 1.2.1.88). Catalysed by 1-pyrroline-5-carboxylate dehydrogenase: KR76_09580.
(S)-1-Pyrroline-5-carboxylate => L-Glutamate. (S)-1-Pyrroline-5-carboxylate + NAD+ + 2 H2O <=> L-Glutamate + NADH + H+ (R00707, EC 1.2.1.88). Catalysed by 1-pyrroline-5-carboxylate dehydrogenase: KR76_09580.
L-1-Pyrroline-3-hydroxy-5-carboxylate => Hydroxyproline. Hydroxyproline + NAD+ <=> L-1-Pyrroline-3-hydroxy-5-carboxylate + NADH + H+ (R03291, EC 1.5.1.2). Catalysed by pyrroline-5-carboxylate reductase: KR76_03565.
L-1-Pyrroline-3-hydroxy-5-carboxylate => Hydroxyproline. Hydroxyproline + NADP+ <=> L-1-Pyrroline-3-hydroxy-5-carboxylate + NADPH + H+ (R03293, EC 1.5.1.2). Catalysed by pyrroline-5-carboxylate reductase: KR76_03565.
L-4-Hydroxyglutamate semialdehyde => L-erythro-4-Hydroxyglutamate. L-erythro-4-Hydroxyglutamate + NADH + H+ <=> L-4-Hydroxyglutamate semialdehyde + NAD+ + H2O (R05051, EC 1.2.1.88). Catalysed by 1-pyrroline-5-carboxylate dehydrogenase: KR76_09580.
L-1-Pyrroline-3-hydroxy-5-carboxylate => L-erythro-4-Hydroxyglutamate. L-1-Pyrroline-3-hydroxy-5-carboxylate + NAD+ + 2 H2O <=> L-erythro-4-Hydroxyglutamate + NADH + H+ (R04444, EC 1.2.1.88). Catalysed by 1-pyrroline-5-carboxylate dehydrogenase: KR76_09580.
L-1-Pyrroline-3-hydroxy-5-carboxylate => L-erythro-4-Hydroxyglutamate. L-1-Pyrroline-3-hydroxy-5-carboxylate + NADP+ + 2 H2O <=> L-erythro-4-Hydroxyglutamate + NADPH + H+ (R04445, EC 1.2.1.88). Catalysed by 1-pyrroline-5-carboxylate dehydrogenase: KR76_09580.
Peptide => L-Proline. Peptide + H2O <=> L-Proline + Peptide (R00135, EC 3.4.11.5). Catalysed by proline iminopeptidase: KR76_25380.

The pathway described above: Arginine and proline metabolism - Pimelobacter simplex
KEGG pathway psim00330
Class: Metabolism > Amino acid metabolism

Modules complete in this genome
Proline biosynthesis, glutamate => proline (M00015)
Proline metabolism (M00972)
